Pathway: Other types of O-glycan biosynthesis - Microbacterium oxydans
KEGG pathway moy00514
Organism: Microbacterium oxydans (Prokaryotes > Bacteria > Actinomycetota > Microbacterium)
Derived from the reference map by orthology, which does not show that the pathway is active here.
Class: Metabolism > Glycan biosynthesis and metabolism

Reactions:
Dolichyl phosphate D-mannose + [Protein]-L-serine <=> Dolichyl phosphate + G13027 (R07620, EC 2.4.1.109). Catalysed by dolichyl-phosphate-mannose-protein mannosyltransferase: pmt (CVS54_02663).
